One subsystem of AGORA2 Anaerotignum propionicum DSM 1682, a genome-scale metabolic model of Anaerotignum propionicum DSM 1682, version 2.01: 4 reactions and 3 genes.

1. Adenine Phosphoribosyltransferase, EC 2.4.2.7, 2.4.2.8
   Adenine + 5-Phospho-alpha-D-ribose 1-diphosphate => AMP + Diphosphate  (cytosol)
   Genes: CPRO_RS02145

2. Guanine Phosphoribosyltransferase, EC 2.4.2.22, 2.4.2.7, 2.4.2.8
   Guanine + 5-Phospho-alpha-D-ribose 1-diphosphate => GMP + Diphosphate  (cytosol)
   Genes: CPRO_RS13385

3. Hypoxanthine Phosphoribosyltransferase (Hypoxanthine), EC 2.4.2.8
   Hypoxanthine + 5-Phospho-alpha-D-ribose 1-diphosphate => IMP + Diphosphate  (cytosol)
   Genes: CPRO_RS13385

4. uracil phosphoribosyltransferase, EC 2.4.2.9
   5-Phospho-alpha-D-ribose 1-diphosphate + uracil => Diphosphate + UMP  (cytosol)
   Genes: unknown gene and CPRO_RS13160

Genes: CPRO_RS02145, CPRO_RS13385, CPRO_RS13160

Subsystem: Nucleotide salvage pathway